DTTP biosynthesis in Pedobacter frigoris

Class: Pyrimidine metabolism. Proteins placed by automatic annotation (unreviewed entries).

Member: thymidylate synthase (EC 2.1.1.45). Genes: thyA (FA047_18780, A0A4U1CCW9)
  dUMP + (6R)-5,10-methylene-5,6,7,8-tetrahydrofolate = 7,8-dihydrofolate + dTMP [RHEA:12104]
